Lipid metabolism > lipid droplet-associated activities > dehydrogenase (STEROLEOSIN/SLO/HSD)
Oryza alta, MapMan bin assignment (PLAZA 5.0)

Identifier: 5.9.4
Parent bin: Lipid metabolism > lipid droplet-associated activities

Genes assigned to this bin (10):
GWHGAZTO012073, GWHGAZTO014907, GWHGAZTO018632, GWHGAZTO027559, GWHGAZTO064092, GWHGAZTO066759, GWHGAZTO070243, GWHGAZTO077418, GWHGAZTO078943, GWHGAZTO078944
